# Sulfur metabolism - Parasphingorhabdus cellanae
KEGG pathway parj00920
Organism: Parasphingorhabdus cellanae (Prokaryotes > Bacteria > Alphaproteobacteria > Parasphingorhabdus)
Genes are placed on KEGG's reference pathway by orthology. The organism may not use every step.
Only part of this genome's gene assignments is listed here.
Class: Metabolism > Energy metabolism

Cysteine biosynthesis, serine => cysteine (module M00021, complete in this genome):
(1) L-Serine => O-Acetyl-L-serine. L-Serine + Acetyl-CoA <=> O-Acetyl-L-serine + CoA (R00586, EC 2.3.1.30). Catalysed by serine O-acetyltransferase: J4G78_02850, J4G78_13855.
(2) O-Acetyl-L-serine + Hydrogen sulfide => L-Cysteine. O-Acetyl-L-serine + Hydrogen sulfide <=> L-Cysteine + Acetate (R00897, EC 2.5.1.47). Catalysed by cysteine synthase: J4G78_09760, J4G78_15330, cysK (J4G78_17715).

Assimilatory sulfate reduction, sulfate => H2S (module M00176, partly present):
(1) Sulfate <=> Adenylyl sulfate. ATP + Sulfate <=> Diphosphate + Adenylyl sulfate (R00529, EC 2.7.7.4). Catalysed by bifunctional enzyme CysN/CysC: cysN (J4G78_17185); sulfate adenylyltransferase subunit 2: cysD (J4G78_17190).
(2) Adenylyl sulfate => 3'-Phosphoadenylyl sulfate. ATP + Adenylyl sulfate <=> ADP + 3'-Phosphoadenylyl sulfate (R00509, EC 2.7.1.25). Catalysed by bifunctional enzyme CysN/CysC: cysN.
(3) 3'-Phosphoadenylyl sulfate => Sulfite. Thioredoxin + 3'-Phosphoadenylyl sulfate <=> Thioredoxin disulfide + Sulfite + Adenosine 3',5'-bisphosphate (R02021, EC 1.8.4.8). Catalysed by phosphoadenosine phosphosulfate reductase: J4G78_03120.
(4) Sulfite <=> Hydrogen sulfide. Hydrogen sulfide + 3 NADP+ + 3 H2O <=> Sulfite + 3 NADPH + 3 H+ (R00858, EC 1.8.1.2). Catalysed by sulfite reductase (NADPH) hemoprotein beta-component: J4G78_03110.

Further reactions:
3-(Methylthio)propanoyl-CoA => 3-(Methylthio)acryloyl-CoA. 3-(Methylthio)propanoyl-CoA + Acceptor <=> 3-(Methylthio)acryloyl-CoA + Reduced acceptor (R11130, EC 1.3.99.41). Catalysed by 3-(methylsulfanyl)propanoyl-CoA dehydrogenase: J4G78_12260, J4G78_17700.
3'-Phosphoadenylyl sulfate => Adenylyl sulfate. 3'-Phosphoadenylyl sulfate + H2O <=> Adenylyl sulfate + Orthophosphate (R00508, EC 3.1.3.7). Catalysed by 3'(2'), 5'-bisphosphate nucleotidase: J4G78_17180.
Thiosulfate => Sulfite. Thiosulfate + Cyanide ion <=> Sulfite + Thiocyanate (R01931, EC 2.8.1.1). Catalysed by thiosulfate/3-mercaptopyruvate sulfurtransferase: sseA (J4G78_14225).
L-Homoserine => O-Succinyl-L-homoserine. Succinyl-CoA + L-Homoserine <=> CoA + O-Succinyl-L-homoserine (R01777, EC 2.3.1.46). Catalysed by homoserine O-acetyltransferase/O-succinyltransferase: J4G78_11180.
Alkanesulfonate => Sulfite. Alkanesulfonate + Reduced FMN + Oxygen <=> Aldehyde + FMN + Sulfite + H2O (R07210, EC 1.14.14.5). Catalysed by FMN reductase: J4G78_10605.
Methanesulfonic acid => Sulfite. Methanesulfonic acid + Reduced FMN + Oxygen <=> FMN + Sulfite + H2O + Formaldehyde (R10206, EC 1.14.14.34, 1.14.14.5). Catalysed by FMN reductase: J4G78_10605.

Modules complete in this genome:
Cysteine biosynthesis, serine => cysteine (M00021)
